Pathway: Tuberculosis - Mycobacterium dioxanotrophicus
KEGG pathway mdx05152
Organism: Mycobacterium dioxanotrophicus (Prokaryotes > Bacteria > Actinomycetota > Mycobacterium)
Derived from the reference map by orthology, which does not show that the pathway is active here.
Class: Human Diseases > Infectious disease: bacterial

Genes:
  BTO20_02200: (2Fe-2S)-binding protein [K14952]
  BTO20_14410: hypothetical protein [K14953]
  BTO20_20195: hypothetical protein [K14953]
  BTO20_02840: hypothetical protein [K14953]
  BTO20_02855: hypothetical protein [K14953]
  BTO20_35450: hypothetical protein [K14953]
  BTO20_18600: hypothetical protein [K14954]
  BTO20_19710: hypothetical protein [K14955]
  BTO20_30490: phosphate ABC transporter substrate-binding protein PstS [K02040]
  BTO20_32475: molecular chaperone DnaK [K04043]
  BTO20_38085: chaperonin GroL [K04077; EC 5.6.1.7]
  BTO20_27535: chaperonin GroL [K04077; EC 5.6.1.7]
  BTO20_04735: chaperonin GroL [K04077; EC 5.6.1.7]
  BTO20_37250: chaperonin GroL [K04077; EC 5.6.1.7]
  BTO20_35840: WXG100 family type VII secretion target [K14956]
  BTO20_35845: WXG100 family type VII secretion target [K14956]
  BTO20_27885: WXG100 family type VII secretion target [K14956]
  BTO20_27880: WXG100 family type VII secretion target [K14956]
  BTO20_33055: type VII secretion protein EsxS [K14956]
  BTO20_33050: WXG100 family type VII secretion target [K14956]
  BTO20_15130: serine/threonine protein kinase [K14949; EC 2.7.11.1]
  BTO20_32055: serine/threonine protein kinase [K14949; EC 2.7.11.1]
